Organism: endosymbiont of Ridgeia piscesae. Proteins placed by automatic annotation (unreviewed entries).

Other members. Genes: lspA (Ga0074115_11528, A0A0T5Z5E2)

Pathway: lipoprotein biosynthesis (signal peptide cleavage) (protein modification) in endosymbiont of Ridgeia piscesae.
